AGORA2 Photorhabdus luminescens H1 H1 C1: Glycolysis/gluconeogenesis
Organism: Photorhabdus luminescens H1 H1 C1
29 reactions and 25 genes.
Reactions are grouped by the subsystem they have in other AGORA2 strains.

reaction | equation | compartment | EC | gene rule | PMID
6PHBG: 6-phospho-beta-glucosidase | Water + Salicin 6-phosphate => 2-(Hydroxymethyl)phenol + D-Glucose 6-phosphate | cytoplasm | 3.2.1.86 | C6H66_RS11285 or C6H66_RS09755 | -
G6PI: alpha-D-Glucose 6-phosphate ketol-isomerase | D-Glucose 6-phosphate <=> beta-D-glucose 6-phosphate | cytoplasm | 5.3.1.9 | C6H66_RS01020 | -
G6PI3: beta-D-Glucose 6-phosphate ketol-isomerase | beta-D-glucose 6-phosphate <=> D-Fructose 6-phosphate | cytoplasm | 5.3.1.9 | C6H66_RS01020 | -
PFK: Phosphofructokinase | ATP + D-Fructose 6-phosphate => ADP + D-Fructose 1,6-bisphosphate + proton | cytoplasm | 2.7.1.11 | C6H66_RS14340 | -
FBA: Fructose-Bisphosphate Aldolase | D-Fructose 1,6-bisphosphate <=> Dihydroxyacetone phosphate + Glyceraldehyde 3-phosphate | cytoplasm | 4.1.2.13 | C6H66_RS21060 or C6H66_RS05435 | -
TPI: Triose-Phosphate Isomerase | Dihydroxyacetone phosphate <=> Glyceraldehyde 3-phosphate | cytoplasm | 5.3.1.1 | C6H66_RS14330 | -
GAPD: Glyceraldehyde-3-Phosphate Dehydrogenase | Glyceraldehyde 3-phosphate + Nicotinamide adenine dinucleotide + hydrogenphosphate <=> 3-Phospho-D-glyceroyl phosphate + proton + Nicotinamide adenine dinucleotide - reduced | cytoplasm | 1.2.1.12, 1.2.1.59 | C6H66_RS07010 | -
ACYP: Acylphosphatase | 3-Phospho-D-glyceroyl phosphate + Water => 3-Phospho-D-glycerate + proton + hydrogenphosphate | cytoplasm | 3.6.1.7 | C6H66_RS15070 | -
PGK: Phosphoglycerate Kinase | 3-Phospho-D-glycerate + ATP <=> 3-Phospho-D-glyceroyl phosphate + ADP | cytoplasm | 2.7.2.3 | C6H66_RS21055 | -
PGM: Phosphoglycerate Mutase | D-Glycerate 2-phosphate <=> 3-Phospho-D-glycerate | cytoplasm | 5.4.2.1, 5.4.2.11, 5.4.2.12 | C6H66_RS07270 or C6H66_RS20610 | -
FBP: Fructose-Bisphosphatase | D-Fructose 1,6-bisphosphate + Water => D-Fructose 6-phosphate + hydrogenphosphate | cytoplasm | 3.1.3.11 | C6H66_RS03695 | -
PGI: Glucose-6-Phosphate Isomerase | D-Glucose 6-phosphate <=> D-Fructose 6-phosphate | cytoplasm | 5.3.1.9 | C6H66_RS01020 | -
PGMT: Phosphoglucomutase | D-Glucose 1-phosphate <=> D-Glucose 6-phosphate | cytoplasm | 5.4.2.2, 5.4.2.5, 5.4.2.8 | C6H66_RS05220 | -
6PHBG2: Salicin 6 phosphate glucohydrolase | Water + Salicin 6-phosphate => 2-(Hydroxymethyl)phenol + beta-D-glucose 6-phosphate | cytoplasm | 3.2.1.86 | C6H66_RS11285 or C6H66_RS09755 | -
AB6PGH: Arbutin 6-phosphate glucohydrolase | Arbutin 6-phosphate + Water => D-Glucose 6-phosphate + Hydroquinone | cytoplasm | 3.2.1.86 | C6H66_RS11285 or C6H66_RS09755 | -
AB6PGH2: Arbutin 6-phosphate glucohydrolase | Arbutin 6-phosphate + Water => beta-D-glucose 6-phosphate + Hydroquinone | cytoplasm | 3.2.1.86 | C6H66_RS09755 or C6H66_RS11285 | -
ACS: Acetyl Coenzyme A Synthetase | Acetate + ATP + Coenzyme A => Acetyl-CoA + AMP + Diphosphate | cytoplasm | 6.2.1.1 | C6H66_RS15125 | -
PDHbr: pyruvate dehydrogenase (dihydrolipoamide) reversible | S-Acetyldihydrolipoamide + Coenzyme A <=> Acetyl-CoA + dihydrolipoamide | cytoplasm | 2.3.1.12 | C6H66_RS17790 | -
PDHc: pyruvate dehydrogenase (dihydrolipoamide dehydrogenase) | dihydrolipoamide + Nicotinamide adenine dinucleotide => proton + lipoamide + Nicotinamide adenine dinucleotide - reduced | cytoplasm | 1.8.1.4 | C6H66_RS17785 or C6H66_RS17785 | -
ALCD2x: alcohol dehydrogenase (ethanol) | Ethanol + Nicotinamide adenine dinucleotide <=> Acetaldehyde + proton + Nicotinamide adenine dinucleotide - reduced | cytoplasm | 1.1.1.1, 1.1.1.71 | C6H66_RS21350 | -
BGLA1: 6-phospho-beta-glucosidase | 6-Phospho-beta-D-glucosyl-(1,4)-D-glucose + Water => D-Glucose 6-phosphate + D-glucose | cytoplasm | 3.2.1.86 | C6H66_RS11285 or C6H66_RS09755 | -
GALM1r: aldose 1-epimerase (glucose), reversible | beta D-glucose <=> D-glucose | cytoplasm | 5.1.3.3 | C6H66_RS07375 | -
HEX1: Hexokinase (D-Glucose:ATP) | ATP + D-glucose => ADP + D-Glucose 6-phosphate + proton | cytoplasm | 2.7.1.1, 2.7.1.2 | C6H66_RS05210 | -
ENO: Enolase | D-Glycerate 2-phosphate <=> Water + Phosphoenolpyruvate | cytoplasm | 4.2.1.11 | C6H66_RS19570 | -
PYK: Pyruvate Kinase | ADP + proton + Phosphoenolpyruvate => ATP + Pyruvate | cytoplasm | 2.7.1.40 | C6H66_RS06715 or C6H66_RS09040 | -
PPS: phosphoenolpyruvate synthase | ATP + Water + Pyruvate => AMP + 2 proton + Phosphoenolpyruvate + hydrogenphosphate | cytoplasm | 2.7.9.2 | C6H66_RS06630 | -
FRUK: fructose-1-phosphate kinase | ATP + D-Fructose 1-phosphate => ADP + D-Fructose 1,6-bisphosphate + proton | cytoplasm | 2.7.1.56 | C6H66_RS05810 and unknown gene | -
HEXb: ATPD-glucose 6-phosphotransferase | ATP + beta D-glucose => ADP + beta-D-glucose 6-phosphate + proton | cytoplasm | 2.7.1.1 | C6H66_RS05210 | -
PFK_2: Phosphofructokinase | ATP + D-Tagatose 6-phosphate => ADP + proton + D-Tagatose 1,6-biphosphate | cytoplasm | 2.7.1.11 | (unknown gene and C6H66_RS05810) or C6H66_RS14340 | -

Genes: C6H66_RS11285, C6H66_RS09755, C6H66_RS15125, C6H66_RS15070, C6H66_RS21350, C6H66_RS19570, C6H66_RS21060, C6H66_RS05435, C6H66_RS03695, C6H66_RS05810, C6H66_RS01020, C6H66_RS07375, C6H66_RS07010, C6H66_RS05210, C6H66_RS17790, C6H66_RS17785, C6H66_RS14340, C6H66_RS21055, C6H66_RS07270, C6H66_RS20610, C6H66_RS05220, C6H66_RS06630, C6H66_RS06715, C6H66_RS09040, C6H66_RS14330